Phytohormone action > strigolactone > biosynthesis > carotenoid isomerase (DWARF27)
Quercus lobata, MapMan bin assignment (PLAZA 5.0)

Identifier: 11.9.1.1
Parent bin: Phytohormone action > strigolactone > biosynthesis

Genes assigned to this bin (1):
- D27 (beta-carotene isomerase D27-like protein)
